Pathway: Efferocytosis - Bosea vaviloviae
KEGG pathway bvv04148
Organism: Bosea vaviloviae (Prokaryotes > Bacteria > Alphaproteobacteria > Allobosea)
The steps and any description are KEGG's general ones. This genome's genes are matched to them by orthology.
Class: Cellular Processes > Transport and catabolism

## Genes
* BHK69_29505: arginase [K01476; EC 3.5.3.1]
* BHK69_03555: ornithine decarboxylase [K01581; EC 4.1.1.17]
* BHK69_18540: amino acid decarboxylase [K01581; EC 4.1.1.17]
* BHK69_26955: ubiquinol-cytochrome c reductase iron-sulfur subunit [K00411; EC 7.1.1.8]
